Bradyrhizobium japonicum CNPSo 29

Carbohydrate-active enzymes of this genome, by CAZy family (locus or protein name [GenBank protein]).
Taxonomy ID: 375
Lineage: cellular organisms; Bacteria; Pseudomonadati; Pseudomonadota; Alphaproteobacteria; Hyphomicrobiales; Nitrobacteraceae; Bradyrhizobium
Glycoside Hydrolases (GH) in 50 proteins; GlycosylTransferases (GT) in 80 proteins; Polysaccharide Lyases (PL) in 2 proteins; Carbohydrate Esterases (CE) in 11 proteins; Carbohydrate-Binding Modules (CBM) in 6 proteins

GH1 (2): R3F78_18885 [WRJ86807.1]; R3F78_07985 [WRJ84807.1]
GH3 (2): R3F78_08990 [WRJ84991.1]; R3F78_26870 (NagZ) [WRJ79706.1]
GH5 (1): R3F78_34275 [WRJ81090.1]
GH10 (1): R3F78_39850 [WRJ82136.1]
GH12 (3): R3F78_41120 [WRJ82355.1]; R3F78_42715 [WRJ82602.1]; R3F78_28610 [WRJ80029.1]
GH13 (4): R3F78_13305 (TreS) [WRJ85795.1]; R3F78_13285 (TreY) [WRJ85791.1]; R3F78_13310 [WRJ85796.1]; R3F78_03950 [WRJ84089.1]
GH15 (2): R3F78_13320 [WRJ85798.1]; R3F78_47420 [WRJ83449.1]
GH16 (1): R3F78_07980 [WRJ84806.1]
GH17 (1): R3F78_27425 [WRJ79810.1]
GH17+GT2 (1): R3F78_27415 [WRJ79808.1]
GH23 (9): R3F78_19570 [WRJ86930.1]; R3F78_23590 [WRJ87677.1]; R3F78_13900 [WRJ85911.1]; R3F78_25270 [WRJ87992.1]; R3F78_06895 [WRJ84631.1]; R3F78_24890 [WRJ87921.1]; R3F78_26765 [WRJ79687.1]; R3F78_46345 [WRJ83249.1]; R3F78_37495 [WRJ81694.1]
GH28 (1): R3F78_40975 [WRJ82333.1]
GH33 (1): R3F78_37580 [WRJ81709.1]
GH39 (1): R3F78_39045 [WRJ81982.1]
GH77 (1): R3F78_13315 (MalQ) [WRJ85797.1]
GH79 (1): R3F78_13080 [WRJ85751.1]
GH88 (1): R3F78_41510 [WRJ82413.1]
GH102 (1): R3F78_02265 [WRJ83769.1]
GH103 (7): R3F78_13725 [WRJ85876.1]; R3F78_16135 [WRJ86328.1]; R3F78_10420 [WRJ85264.1]; R3F78_29385 [WRJ80165.1]; R3F78_27055 [WRJ79738.1]; R3F78_43345 [WRJ82707.1]; R3F78_32105 [WRJ80679.1]
GH130 (1): R3F78_12090 [WRJ85575.1]
GH172 (1): R3F78_32125 [WRJ80683.1]
GH176 (1): R3F78_37225 [WRJ81647.1]
GH186 (1): R3F78_22270 [WRJ88339.1]
GHnc (2): R3F78_11920 [WRJ85543.1]; R3F78_12750 [WRJ85691.1]
GT1 (3): R3F78_17090 [WRJ86501.1]; R3F78_37660 [WRJ81724.1]; R3F78_34695 (fragment) [WRJ81174.1]
GT2 (18): R3F78_21275 [WRJ87252.1]; R3F78_22910 [WRJ87547.1]; R3F78_09430 [WRJ85076.1]; R3F78_16140 [WRJ88272.1]; R3F78_09205 [WRJ88214.1]; R3F78_22275 (MdoH) [WRJ87436.1]; R3F78_16210 [WRJ86342.1]; R3F78_09200 [WRJ85033.1]; R3F78_19950 [WRJ87000.1]; R3F78_04375 [WRJ84169.1]; R3F78_00985 [WRJ79305.1]; R3F78_00980 [WRJ79304.1]; R3F78_01715 [WRJ79586.1]; R3F78_40860 (NodC) [WRJ82312.1]; R3F78_33805 [WRJ81000.1]; R3F78_04355 [WRJ84165.1]; R3F78_28955 [WRJ80087.1]; R3F78_37785 [WRJ81746.1]
GT4 (28): R3F78_12085 [WRJ85574.1]; R3F78_22620 [WRJ87496.1]; R3F78_20425 [WRJ87090.1]; R3F78_25640 [WRJ88063.1]; R3F78_17850 [WRJ86628.1]; R3F78_20260 [WRJ87060.1]; R3F78_19985 [WRJ87007.1]; R3F78_20015 [WRJ87013.1]; R3F78_13990 [WRJ85929.1]; R3F78_19910 [WRJ86993.1]; R3F78_15060 [WRJ86130.1]; R3F78_22430 [WRJ87466.1]; R3F78_39055 [WRJ81984.1]; R3F78_01040 [WRJ79312.1]; R3F78_39025 [WRJ81978.1]; R3F78_39050 [WRJ81983.1]; R3F78_39020 [WRJ81977.1]; R3F78_29725 [WRJ80230.1]; R3F78_33875 [WRJ81014.1]; R3F78_37235 [WRJ81649.1]; R3F78_28730 [WRJ80049.1]; R3F78_28600 (fragment) [WRJ80027.1]; R3F78_01065 [WRJ79317.1]; R3F78_28595 [WRJ80026.1]; R3F78_34300 [WRJ81095.1]; R3F78_29735 [WRJ80232.1]; R3F78_00995 [WRJ79307.1]; R3F78_39065 [WRJ81986.1]
GT4+GT2 (1): R3F78_00935 [WRJ79295.1]
GT5 (2): R3F78_14960 (GlgA) [WRJ86111.1]; R3F78_37105 (GlgA) [WRJ81625.1]
GT9 (1): R3F78_20275 (WaaF) [WRJ87063.1]
GT19 (1): R3F78_26370 (LpxB) [WRJ79615.1]
GT20 (3): R3F78_12275 [WRJ85607.1]; R3F78_47500 [WRJ83461.1]; R3F78_02025 [WRJ79509.1]
GT23 (1): R3F78_40830 [WRJ82307.1]
GT26 (2): R3F78_09185 [WRJ85030.1]; R3F78_28590 [WRJ80025.1]
GT28 (1): R3F78_14165 (MurG) [WRJ85961.1]
GT30 (1): R3F78_09500 [WRJ85090.1]
GT32 (1): R3F78_48405 [WRJ83631.1]
GT35 (1): R3F78_45200 [WRJ83061.1]
GT39 (1): R3F78_38845 [WRJ81946.1]
GT51 (5): R3F78_28970 (PbpC) [WRJ80090.1]; R3F78_04000 [WRJ84097.1]; R3F78_29775 [WRJ80240.1]; R3F78_04190 (MtgA) [WRJ84133.1]; R3F78_35450 [WRJ81312.1]
GT119 (1): R3F78_14160 (FtsW) [WRJ85960.1]
GT121 (4): R3F78_20290 [WRJ88322.1]; R3F78_14075 [WRJ85944.1]; R3F78_29740 [WRJ80233.1]; R3F78_28570 [WRJ80021.1]
GTnc (3): R3F78_16505 [WRJ86397.1]; R3F78_20300 [WRJ88323.1]; R3F78_35640 (fragment) [WRJ81349.1]
PL12 (2): R3F78_20010 [WRJ87012.1]; R3F78_19995 [WRJ87009.1]
CE4 (8): R3F78_18975 (PuuE) [WRJ86825.1]; R3F78_24725 [WRJ87889.1]; R3F78_07490 [WRJ84717.1]; R3F78_24720 [WRJ87888.1]; R3F78_48735 [WRJ83694.1]; R3F78_46280 (fragment) [WRJ83237.1]; R3F78_40865 (NodB) [WRJ82313.1]; R3F78_30490 [WRJ80371.1]
CE8 (1): R3F78_40970 [WRJ82332.1]
CE9 (1): R3F78_15285 [WRJ86173.1]
CE11 (1): R3F78_14200 (LpxC) [WRJ85968.1]
CBM48+GH13 (3): R3F78_13295 (GlgX) [WRJ85793.1]; R3F78_13300 (GlgB) [WRJ85794.1]; R3F78_13290 (TreZ) [WRJ85792.1]
CBM50 (1): R3F78_47660 [WRJ83490.1]
CBM50+CBM50 (1): R3F78_26925 [WRJ79716.1]
CBMnc (1): R3F78_09295 [WRJ85049.1]